UMP biosynthesis via salvage pathway in Ligilactobacillus ruminis ATCC 27782

Class: Pyrimidine metabolism. Proteins placed by automatic annotation (unreviewed entries).

Sub-pathway: UMP from uracil
Step 1 of 1: uracil phosphoribosyltransferase (EC 2.4.2.9). Genes: upp (LRC_13650, G2SQ91)
  UMP + diphosphate = 5-phospho-alpha-D-ribose 1-diphosphate + uracil [RHEA:13017]

Sub-pathway: UMP from uridine
Step 1 of 1: uridine/cytidine kinase (EC 2.7.1.48). Genes: udk (LRC_11760, G2SPC4)
  uridine + ATP = UMP + ADP + H(+) [RHEA:16825]
  cytidine + ATP = CMP + ADP + H(+) [RHEA:24674]
